EMBL GEMs Streptomyces mobaraensis NBRC 13819 DSM 40847: Carbohydrates and related molecules
Organism: Streptomyces mobaraensis NBRC 13819 DSM 40847
11 reactions and 7 genes.
The model file names no subsystems; reactions are grouped by the subsystem or pathway that their identifiers have in BiGG, VMH, KEGG or MetaCyc, so a group may be only a fragment of its pathway.

1. Alpha amylase (AAMYL_1), EC 3.2.1.1
   Starch → Dextrin  (extracellular space)
   Genes: WP_004956003.1

2. Aldehyde dehydrogenase  propanal  NAD (ALDD3)
   H2O + Nicotinamide adenine dinucleotide + Propanal → 2 H+ + Nicotinamide adenine dinucleotide - reduced + Propionate (n-C3:0)  (cytosol)
   Genes: WP_004940349.1 or WP_004943823.1

3. Aldehyde dehydrogenase  aminoacetaldehyde  NAD (ALDD31_1)
   H2O + Nicotinamide adenine dinucleotide + Aminoacetaldehyde → Glycine + H+ + Nicotinamide adenine dinucleotide - reduced  (cytosol)
   Genes: WP_004940349.1 or WP_004943823.1

4. Aldehyde dehydrogenase  hexanal  NAD (ALDD6), EC 1.2.1.3, 1.2.1.36, 1.2.1.48
   H2O + Nicotinamide adenine dinucleotide + Hexanal → 2 H+ + Hexanoate (n-C6:0) + Nicotinamide adenine dinucleotide - reduced  (cytosol)
   Genes: WP_004940349.1 or WP_004943823.1

5. Glyoxalate carboligase (GLXCBL), EC 4.1.1.47
   2 Glyoxylate + H+ → CO2 + 2 Hydroxy 3 oxopropanoate  (cytosol)
   Genes: WP_004953979.1

6. 2 hydroxy 3 oxopropionate reductase  NAD (HOXPRx), EC 1.1.1, 1.1.1.60
   (R)-Glycerate + Nicotinamide adenine dinucleotide ⇌ H+ + Nicotinamide adenine dinucleotide - reduced + 2 Hydroxy 3 oxopropanoate  (cytosol)
   Genes: WP_004946526.1

7. Inositol catabolic reactions  lumped (INSCR)
   ATP + 2-Inosose → ADP + Dihydroxyacetone phosphate + 2 H+ + Malonate semialdehyde  (cytosol)

8. Methyl cis aconitase (MCA)
   2-Methylcitrate ⇌ Methylisocitrate  (cytosol)

9. B phosphoglucomutase (PGMT_B), EC 5.4.2.6
   Beta D glucose 6 phosphate ⇌ Beta D Glucose 1 phosphate  (cytosol)

10. Salicin 6 phosphate glucohydrolase (S6PG), EC 3.2.1.86
   H2O + Salicin 6-phosphate → D-Glucose 6-phosphate + 2 Hydroxymethyl phenol  (cytosol)
   Genes: WP_004950097.1

11. Tartrate decarboxylase (TARTDC), EC 4.1.1.73
   H+ + L-tartrate → CO2 + (R)-Glycerate  (cytosol)
   Genes: WP_004944997.1

Genes: WP_004956003.1, WP_004940349.1, WP_004943823.1, WP_004953979.1, WP_004946526.1, WP_004950097.1, WP_004944997.1